Pathway: Starch and sucrose metabolism - Amycolatopsis rhizosphaerihabitans
KEGG pathway arhi00500
Organism: Amycolatopsis rhizosphaerihabitans (Prokaryotes > Bacteria > Actinomycetota > Amycolatopsis)
The steps and any description are KEGG's general ones. This genome's genes are matched to them by orthology.
Only part of this genome's gene assignments is listed here.
Class: Metabolism > Carbohydrate metabolism

[Reactions]
* D-Glucose 1-phosphate => ADP-glucose. ATP + D-Glucose 1-phosphate <=> Diphosphate + ADP-glucose (R00948, EC 2.7.7.27). Catalysed by glucose-1-phosphate adenylyltransferase: glgC (AB5I40_11500).
* Starch => D-Glucose 1-phosphate. Starch + Orthophosphate <=> Amylose + D-Glucose 1-phosphate (R02111, EC 2.4.1.1). Catalysed by glycogen phosphorylase: glgP (AB5I40_18315); 4-alpha-glucanotransferase: malQ (AB5I40_00425).
* Cellobiose => D-Glucose. Cellobiose + H2O <=> 2 D-Glucose (R00306, EC 3.2.1.21). Catalysed by beta-glucosidase: AB5I40_26240.
* Cellodextrin => Cellobiose + D-Glucose. Cellodextrin + (n-2) H2O <=> (n-2) D-Glucose + Cellobiose (R02887, EC 3.2.1.21). Catalysed by beta-glucosidase: AB5I40_26240.
* Maltose => D-Glucose + Amylose. Amylose + n D-Glucose <=> n Maltose (R05196, EC 2.4.1.25). Catalysed by 4-alpha-glucanotransferase: malQ.
* beta-D-Glucoside => D-Glucose. beta-D-Glucoside + H2O <=> D-Glucose + ROH (R03527, EC 3.2.1.21). Catalysed by beta-glucosidase: AB5I40_26240.

[Modules complete in this genome]
* Glycogen biosynthesis, glucose-1P => glycogen/starch (M00854)
